Menaquinone biosynthesis in Pasteurella dagmatis ATCC 43325

Class: Quinol/quinone metabolism. Proteins placed by automatic annotation (unreviewed entries).

Sub-pathway: menaquinol from 1,4-dihydroxy-2-naphthoate
Step 1 of 2: 1,4-dihydroxy-2-naphthoate polyprenyltransferase (EC 2.5.1.74). Genes: menA (HMPREF0621_0109, C9PM85)
  an all-trans-polyprenyl diphosphate + 1,4-dihydroxy-2-naphthoate + H(+) = a 2-demethylmenaquinol + CO2 + diphosphate [RHEA:26478]
Step 2 of 2: demethylmenaquinone methyltransferase (EC 2.1.1.163); 2-methoxy-6-polyprenyl-1,4-benzoquinol methylase (EC 2.1.1.201). Genes: ubiE (HMPREF0621_0600, C9PNM6)
  a 2-demethylmenaquinol + S-adenosyl-L-methionine = a menaquinol + S-adenosyl-L-homocysteine + H(+) [RHEA:42640]
  a 2-methoxy-6-(all-trans-polyprenyl)benzene-1,4-diol + S-adenosyl-L-methionine = a 5-methoxy-2-methyl-3-(all-trans-polyprenyl)benzene-1,4-diol + S-adenosyl-L-homocysteine + H(+) [RHEA:28286]

Not placed at a step:
Member: o-succinylbenzoate synthase (EC 4.2.1.113). Genes: menC (HMPREF0621_1833, C9PS59)
  (1R,6R)-6-hydroxy-2-succinyl-cyclohexa-2,4-diene-1-carboxylate = 2-succinylbenzoate + H2O [RHEA:10196]
Member: isochorismate synthase (EC 5.4.4.2). Genes: menF (HMPREF0621_1126, C9PQ52)
  chorismate = isochorismate [RHEA:18985]
Member: 2-succinyl-5-enolpyruvyl-6-hydroxy-3-cyclohexene-1-carboxylic-acid synthase (EC 2.2.1.9). Genes: menD (HMPREF0621_1125, C9PQ51)
  isochorismate + 2-oxoglutarate + H(+) = 5-enolpyruvoyl-6-hydroxy-2-succinyl-cyclohex-3-ene-1-carboxylate + CO2 [RHEA:25593]
Member: 2-succinyl-6-hydroxy-2,4-cyclohexadiene-1-carboxylate synthase (EC 4.2.99.20). Genes: menH (HMPREF0621_1124, C9PQ50)
  5-enolpyruvoyl-6-hydroxy-2-succinyl-cyclohex-3-ene-1-carboxylate = (1R,6R)-6-hydroxy-2-succinyl-cyclohexa-2,4-diene-1-carboxylate + pyruvate [RHEA:25597]
Member: 1,4-dihydroxy-2-naphthoyl-CoA synthase (EC 4.1.3.36). Genes: menB (HMPREF0621_1835, C9PS61)
  2-succinylbenzoyl-CoA + H(+) = 1,4-dihydroxy-2-naphthoyl-CoA + H2O [RHEA:26562]
